Biosynthesis of various plant secondary metabolites - Kurthia sp. 11kri321
KEGG pathway kur00999
Organism: Kurthia sp. 11kri321 (Prokaryotes > Bacteria > Bacilli > Kurthia)
The steps and any description are KEGG's general ones. This genome's genes are matched to them by orthology.
Class: Metabolism > Biosynthesis of other secondary metabolites

Reactions:
- L-Methionine => S-Adenosyl-L-methionine. Orthophosphate + Diphosphate + S-Adenosyl-L-methionine <=> ATP + L-Methionine + H2O (R00177, EC 2.5.1.6). Catalysed by S-adenosylmethionine synthetase: metK (ASO14_792), metK (ASO14_1604).
- 3-Dehydroshikimate => 3,5-Dehydroshikimate. 3-Dehydroshikimate + NADP+ <=> 3,5-Dehydroshikimate + NADPH + H+ (R12885, EC 1.1.1.25). Catalysed by shikimate dehydrogenase: aroE (ASO14_1090).
